Organism: Micromonospora matsumotoense. Proteins placed by automatic annotation (unreviewed entries).

Sub-pathway: dimethylallyl diphosphate from (2E)-4-hydroxy-3-methylbutenyl diphosphate
Step 1 of 1: 4-hydroxy-3-methylbut-2-enyl diphosphate reductase (EC 1.17.7.4). Genes: ispH (GA0070216_11050, A0A1C4ZL90)
  isopentenyl diphosphate + 2 oxidized [2Fe-2S]-[ferredoxin] + H2O = (2E)-4-hydroxy-3-methylbut-2-enyl diphosphate + 2 reduced [2Fe-2S]-[ferredoxin] + 2 H(+) [RHEA:24488]
  dimethylallyl diphosphate + 2 oxidized [2Fe-2S]-[ferredoxin] + H2O = (2E)-4-hydroxy-3-methylbut-2-enyl diphosphate + 2 reduced [2Fe-2S]-[ferredoxin] + 2 H(+) [RHEA:24825]

Sub-pathway: dimethylallyl diphosphate from isopentenyl diphosphate
Step 1 of 1: isopentenyl-diphosphate Delta-isomerase (EC 5.3.3.2). Genes: idi (GA0070216_108139, A0A1C4Z431), idi (GA0070216_11937, A0A1C5ALB1)
  isopentenyl diphosphate = dimethylallyl diphosphate [RHEA:23284]

Pathway: dimethylallyl diphosphate biosynthesis (isoprenoid biosynthesis) in Micromonospora matsumotoense.
